# Nicotinate and nicotinamide metabolism - Streptomyces dangxiongensis
KEGG pathway sdd00760
Organism: Streptomyces dangxiongensis (Prokaryotes > Bacteria > Actinomycetota > Streptomyces)
Projected from a reference pathway through KEGG orthologs, so not all of it need apply to this organism.
Class: Metabolism > Metabolism of cofactors and vitamins

[NAD biosynthesis, aspartate => quinolinate => NAD (module M00115, partly present)]
1) L-Aspartate => Iminoaspartate. Reaction R00481 or R07410 or R07407. No gene is listed for this step.
2) Iminoaspartate => Quinolinate. Quinolinate + 2 H2O + Orthophosphate <=> Iminoaspartate + Glycerone phosphate (R04292, EC 2.5.1.72). Catalysed by quinolinate synthase: nadA (D9753_25900).
3) Quinolinate => Nicotinate D-ribonucleotide. Nicotinate D-ribonucleotide + Diphosphate + CO2 <=> Quinolinate + 5-Phospho-alpha-D-ribose 1-diphosphate (R03348, EC 2.4.2.19). Catalysed by nicotinate-nucleotide pyrophosphorylase (carboxylating): D9753_15515.
4) Nicotinate D-ribonucleotide <=> Deamino-NAD+. ATP + Nicotinate D-ribonucleotide <=> Diphosphate + Deamino-NAD+ (R03005, EC 2.7.7.18). Catalysed by nicotinate-nucleotide adenylyltransferase: D9753_23785.
5) Deamino-NAD+ => NAD+. ATP + Deamino-NAD+ + L-Glutamine + H2O <=> AMP + Diphosphate + NAD+ + L-Glutamate (R00257, EC 6.3.5.1). Catalysed by NAD+ synthase (glutamine-hydrolysing): D9753_16415.

[Further reactions]
- Maleic acid <=> Fumarate (R01087, EC 5.2.1.1). Catalysed by maleate isomerase: D9753_34415.
- Succinate semialdehyde => Succinate. Succinate semialdehyde + NAD+ + H2O <=> Succinate + NADH + H+ (R00713, EC 1.2.1.16). Catalysed by succinate-semialdehyde dehydrogenase / glutarate-semialdehyde dehydrogenase: D9753_13985, D9753_30955.
- Succinate semialdehyde => Succinate. Succinate semialdehyde + NADP+ + H2O <=> Succinate + NADPH + H+ (R00714, EC 1.2.1.16, 1.2.1.79). Catalysed by succinate-semialdehyde dehydrogenase / glutarate-semialdehyde dehydrogenase: D9753_13985, D9753_30955.
- Nicotinate D-ribonucleotide <=> Nicotinate. Nicotinate D-ribonucleotide + Diphosphate + ADP + Orthophosphate <=> Nicotinate + 5-Phospho-alpha-D-ribose 1-diphosphate + ATP + H2O + H+ (R01724, EC 6.3.4.21). Catalysed by nicotinate phosphoribosyltransferase: D9753_21915.
- Nicotinate D-ribonucleotide => Nicotinate D-ribonucleoside. Nicotinate D-ribonucleotide + H2O <=> Nicotinate D-ribonucleoside + Orthophosphate (R03346, EC 3.1.3.5). Catalysed by 5'-nucleotidase: D9753_19005; 5'-nucleotidase: D9753_22200.
- Nicotinate D-ribonucleoside <=> Nicotinate. Nicotinate D-ribonucleoside + Orthophosphate <=> Nicotinate + alpha-D-Ribose 1-phosphate + H+ (R02295, EC 2.4.2.1). Catalysed by purine-nucleoside phosphorylase: D9753_13285.
- Nicotinamide => Nicotinate. Nicotinamide + H2O <=> Nicotinate + Ammonia (R01268, EC 3.5.1.19). Catalysed by nicotinamidase/pyrazinamidase: D9753_21910, D9753_30780.
- Nicotinamide D-ribonucleotide <=> NAD+. ATP + Nicotinamide D-ribonucleotide <=> Diphosphate + NAD+ (R00137, EC 2.7.7.18). Catalysed by nicotinate-nucleotide adenylyltransferase: D9753_23785.
- NAD+ => NADP+. ATP + NAD+ <=> ADP + NADP+ (R00104, EC 2.7.1.23). Catalysed by NAD+ kinase: D9753_27870, D9753_32425.
- NAD+ => Nicotinamide. NAD+ + Histone N6-acetyl-L-lysine + H2O <=> Nicotinamide + Histone-L-lysine + O-Acetyl-ADP-ribose + H+ (R10633, EC 2.3.1.286). Catalysed by NAD-dependent protein deacetylase/lipoamidase: D9753_06085.
- NAD+ => Nicotinamide. NAD+ + Protein N6-acetyl-L-lysine + H2O <=> Nicotinamide + Protein lysine + O-Acetyl-ADP-ribose + H+ (R10634, EC 2.3.1.286). Catalysed by NAD-dependent protein deacetylase/lipoamidase: D9753_06085.
- Nicotinamide D-ribonucleotide => Nicotinate D-ribonucleotide. Nicotinamide D-ribonucleotide + H2O <=> Nicotinate D-ribonucleotide + Ammonia (R02322, EC 3.5.1.42). Catalysed by nicotinamide-nucleotide amidase: D9753_09330.
- Nicotinamide D-ribonucleotide => Nicotinamide-beta-riboside. Nicotinamide D-ribonucleotide + H2O <=> Nicotinamide-beta-riboside + Orthophosphate (R02323, EC 3.1.3.5). Catalysed by 5'-nucleotidase: D9753_19005; 5'-nucleotidase: D9753_22200.
- Nicotinamide-beta-riboside <=> Nicotinamide. Nicotinamide-beta-riboside + Orthophosphate <=> Nicotinamide + alpha-D-Ribose 1-phosphate (R02294, EC 2.4.2.1). Catalysed by purine-nucleoside phosphorylase: D9753_13285.

[Compounds on the reference map, across all species]
NAD+; NADP+; Pyruvate; Succinate; L-Aspartate; Glycerone phosphate; Fumarate; Nicotinamide; Propanoate; Succinate semialdehyde; Nicotinate; 4-Aminobutanoate; Nicotinamide D-ribonucleotide; Nicotine; Deamino-NAD+; 2,3-Dimethylmaleate; 6-Hydroxynicotinate; (S)-6-Hydroxynicotine; 2,5-Dihydroxypyridine; Nicotinate D-ribonucleotide; 6-Hydroxypseudooxynicotine; Maleic acid; Maleamate; Methylitaconate; 1-Methylnicotinamide; 2-Methyleneglutarate; (R)-6-Hydroxynicotine; 2,6-Dihydroxypyridine; Nicotinamide-beta-riboside; 2,3,6-Trihydroxypyridine; (2R,3S)-2,3-Dimethylmalate; Quinolinate; 6-Oxo-1,4,5,6-tetrahydronicotinate; Nicotinurate; Iminoaspartate; Nicotinate D-ribonucleoside; N1-Methyl-2-pyridone-5-carboxamide; N1-Methyl-4-pyridone-5-carboxamide; 1-Methylpyrrolinium; 2,6-Dihydroxynicotinate; 2,6-Dihydroxypseudooxynicotine; 4-Methylaminobutyrate; 2,6-Dihydroxy-N-methylmyosmine; Blue pigment; 2-Formylglutarate; (R)-Nicotine; (S)-2-(Hydroxymethyl)glutarate; N-Formylmaleamic acid; 4-Oxo-1-(3-pyridyl)-1-butanone; 3-Succinoylpyridine; 6-Hydroxy-3-succinoylpyridine; Pseudooxynicotine; 3,3'-Bipyridine-2,2',5,5',6,6'-hexol; 5-(N-Methyl-4,5-dihydro-1H-pyrrol-2-yl)pyridin-2-ol; N-Methylmyosmine

[Related pathways]
- Citrate cycle (TCA cycle); Alanine, aspartate and glutamate metabolism; Tryptophan metabolism; Pyruvate metabolism; C5-Branched dibasic acid metabolism
